Base excision repair - Brenneria izadpanahii
KEGG pathway biz03410
Organism: Brenneria izadpanahii (Prokaryotes > Bacteria > Enterobacteria > Brenneria)
Derived from the reference map by orthology, which does not show that the pathway is active here.
Class: Genetic Information Processing > Replication and repair

[Genes]
* nth (HC231_10855): endonuclease III [K10773; EC 3.2.2.-, 4.2.99.18]
* ung (HC231_05675): uracil-DNA glycosylase [K03648; EC 3.2.2.27]
* mutY (HC231_18145): A/G-specific adenine glycosylase [K03575; EC 3.2.2.31]
* mutM (HC231_00865): bifunctional DNA-formamidopyrimidine glycosylase/DNA-(apurinic or apyrimidinic site) lyase [K10563; EC 3.2.2.23, 4.2.99.18]
* nei (HC231_16555): endonuclease VIII [K05522; EC 3.2.2.-, 4.2.99.18]
* HC231_18915: DNA-3-methyladenine glycosylase 2 family protein [K01247; EC 3.2.2.21]
* HC231_00380: DNA-3-methyladenine glycosylase I [K01246; EC 3.2.2.20]
* mug (HC231_20420): G/U mismatch-specific DNA glycosylase [K03649; EC 3.2.2.28]
* xthA (HC231_10625): exodeoxyribonuclease III [K01142; EC 3.1.11.2]
* nfo (HC231_08875): deoxyribonuclease IV [K01151; EC 3.1.21.2]
* polA (HC231_23285): DNA polymerase I [K02335; EC 2.7.7.7]
* recJ (HC231_19875): single-stranded-DNA-specific exonuclease RecJ [K07462; EC 3.1.-.-]
* ligB (HC231_23190): NAD-dependent DNA ligase LigB [K01972; EC 6.5.1.2]
* ligA (HC231_04435): NAD-dependent DNA ligase LigA [K01972; EC 6.5.1.2]
